Pathway: Polycomb repressive complex - Marasmius oreades (fairy-ring mushroom)
KEGG pathway more03083
Organism: Marasmius oreades (fairy-ring mushroom) (Eukaryotes > Fungi > Basidiomycetes > Agaricomycetes)
Genes are placed on KEGG's reference pathway by orthology. The organism may not use every step.
Class: Genetic Information Processing > Chromosome

Genes
* E1B28_001047 (66070123): uncharacterized protein [K11462]
* E1B28_001693 (66070769): uncharacterized protein [K10752]
* UBC1 (66074851): Ubiquitin-conjugating enzyme E2 1 [K06689; EC 2.3.2.23]
* [EC:2.3.2.23]
* E1B28_002655 (66071731): uncharacterized protein [K10276; EC 1.14.11.27]
* E1B28_009002 (66078078): uncharacterized protein [K03094]
* E1B28_006617 (66075693): uncharacterized protein [K11838; EC 3.4.19.12]
* E1B28_008688 (66077764): uncharacterized protein [K11838; EC 3.4.19.12]
* CKB2 (66069547): casein kinase 2 regulatory subunit [K03115]
* E1B28_004292 (66073368): uncharacterized protein [K03115]
* E1B28_009959 (66079035): uncharacterized protein [K11805]
* E1B28_001151 (66070227): uncharacterized protein [K14827]
* E1B28_001246 (66070322): uncharacterized protein [K14963]
* E1B28_007088 (66076164): uncharacterized protein [K14963]
* HDAC2 (66070414): Histone deacetylase 2 [K06067; EC 3.5.1.98]
* E1B28_002696 (66071772): uncharacterized protein [K06067; EC 3.5.1.98]
* E1B28_005546 (66074622): uncharacterized protein [K06067; EC 3.5.1.98]
* E1B28_006543 (66075619): uncharacterized protein [K06067; EC 3.5.1.98]
